A KEGG organism pathway
Organism: Campylobacter curvus (Prokaryotes > Bacteria > Campylobacterota > Campylobacter)
Projected from a reference pathway through KEGG orthologs, so not all of it need apply to this organism.

Reactions
  Succinate + Quinone => Fumarate + Hydroquinone. Quinone + Succinate <=> Hydroquinone + Fumarate (R02164, EC 1.3.5.1). Catalysed by succinate dehydrogenase flavoprotein subunit: frdA (CCV52592_2205); succinate dehydrogenase iron-sulfur subunit: mfrB (CCV52592_1872); succinate dehydrogenase cytochrome b subunit: mfrE (CCV52592_1871); succinate dehydrogenase iron-sulfur subunit: frdB (CCV52592_2206); succinate dehydrogenase subunit C: frdC (CCV52592_2204).
  Ubiquinone + NADH + H+ => Ubiquinol + NAD+. Ubiquinone + NADH + H+ + 4 H+ <=> Ubiquinol + NAD+ + 4 H+ (R11945, EC 7.1.1.2). Catalysed by NADH-quinone oxidoreductase subunit A: nuoA (CCV52592_1529); NADH-quinone oxidoreductase subunit B: nuoB (CCV52592_1528); NADH-quinone oxidoreductase subunit C: nuoC (CCV52592_1527); NADH-quinone oxidoreductase subunit D: nuoD (CCV52592_1526); NADH-quinone oxidoreductase subunit E: CCV52592_1525; NADH-quinone oxidoreductase subunit F: CCV52592_1524; NADH-quinone oxidoreductase subunit G: nuoG (CCV52592_1523); NADH-quinone oxidoreductase subunit H: nuoH (CCV52592_1522); NADH-quinone oxidoreductase subunit I: nuoI (CCV52592_1521); NADH-quinone oxidoreductase subunit J: nuoJ (CCV52592_1520); NADH-quinone oxidoreductase subunit K: nuoK (CCV52592_1519); NADH-quinone oxidoreductase subunit L: nuoL (CCV52592_1518); NADH-quinone oxidoreductase subunit M: nuoM (CCV52592_1517); NADH-quinone oxidoreductase subunit N: nuoN (CCV52592_1516).

Other genes on the map
  petA (CCV52592_1814): ubiquinol cytochrome c oxidoreductase PetABC, 2Fe-2S subunit [K00411; EC 7.1.1.8]
  petB (CCV52592_1815): ubiquinol cytochrome c oxidoreductase PetABC, cytochrome b subunit [K00412]
  petC (CCV52592_1816): ubiquinol cytochrome c oxidoreductase PetABC, membrane-bound cytochrome c subunit [K00413]
  ccoN (CCV52592_0902): cytochrome c oxidase CcoNOPQ, cbb3-type, subunit I [K00404; EC 7.1.1.9]
  ccoO (CCV52592_0903): cytochrome c oxidase CcoNOPQ, cbb3-type, membrane-bound monoheme cytochrome c subunit II [K00405]
  ccoQ (CCV52592_0904): cytochrome c oxidase CcoNOPQ, cbb3-type, subunit IV [K00407]
  ccoP (CCV52592_0905): cytochrome c oxidase CcoNOPQ, cbb3-type, membrane-bound monoheme cytochrome c subunit III [K00406]
  cioA (CCV52592_2081): cyanide-insensitive cytochrome oxidase CioAB, subunit I [K00425; EC 7.1.1.7]
  cioB (CCV52592_2080): cyanide-insensitive cytochrome oxidase CioAB, subunit II [K00426; EC 7.1.1.7]
  cccA (CCV52592_0241): periplasmic monoheme cytochrome c553 [K08738]
  atpA (CCV52592_1736): ATP synthase, F1 complex, alpha subunit [K02111; EC 7.1.2.2, 7.2.2.1]
  atpD (CCV52592_1738): ATP synthase, F1 complex, beta subunit [K02112; EC 7.1.2.2, 7.2.2.1]
  atpG (CCV52592_1737): ATP synthase, F1 complex, gamma subunit [K02115]
  atpH (CCV52592_1735): ATP synthase, F1 complex, delta subunit [K02113]
  atpC (CCV52592_1739): ATP synthase, F1 complex, epsilon subunit [K02114]
  atpB (CCV52592_0790): ATP synthase, F0 complex, a subunit [K02108]
  atpF' (CCV52592_1733): ATP synthase, F0 complex, b' subunit [K02109]
  atpF (CCV52592_1734): ATP synthase, F0 complex, b subunit [K02109]
  atpE (CCV52592_0957): ATP synthase, F0 complex, c subunit [K02110]
  ppa (CCV52592_0470): inorganic pyrophosphatase [K01507; EC 3.6.1.1]
  ppk (CCV52592_0727): polyphosphate kinase [K00937; EC 2.7.4.1]
  ppk2 (CCV52592_0147): polyphosphate kinase 2 [K22468; EC 2.7.4.34]

Compounds on the reference map, across all species
H2O; ATP; NAD+; NADH; Oxygen; ADP; Orthophosphate; Diphosphate; Succinate; H+; Fumarate; Triphosphate

This pathway is Oxidative phosphorylation - Campylobacter curvus.
KEGG pathway ccv00190
Class: Metabolism > Energy metabolism

Modules complete in this genome
  Cytochrome c oxidase, cbb3-type (M00156)
  NADH:quinone oxidoreductase, prokaryotes (M00144)
  Cytochrome bc1 complex respiratory unit (M00151)
  F-type ATPase, prokaryotes and chloroplasts (M00157)
